EMBL GEMs Acinetobacter indicus CIP 110367: Threonine and Lysine Metabolism
Organism: Acinetobacter indicus CIP 110367
12 reactions and 12 genes.
The model file names no subsystems; reactions are grouped by the subsystem or pathway that their identifiers have in BiGG, VMH, KEGG or MetaCyc, so a group may be only a fragment of its pathway.

1. Aspartate-semialdehyde dehydrogenase, EC 1.2.1.11
   L-Aspartate 4-semialdehyde + NADP+ + Phosphate ⇌ 4-Phospho-L-aspartate + H+ + NADPH  (cytosol)
   Genes: WP_016659585.1

2. Aspartate kinase, EC 2.7.2.4
   L-Aspartate + ATP ⇌ 4-Phospho-L-aspartate + ADP  (cytosol)
   Genes: WP_005177009.1

3. L-allo-threonine dehydrogenase, EC 1.1.1.381
   L-Allo-threonine + NADP+ ⇌ L-2-Amino-3-oxobutanoate + H+ + NADPH  (cytosol)
   Genes: GA693_RS05405 [WP_016658074_1]

4. Dihydrodipicolinate synthase
   L-Aspartate 4-semialdehyde + Pyruvate → 2,3-Dihydrodipicolinate + H+ + 2 H2O  (cytosol)
   Genes: dapA [WP_005180931_1]

5. Dihydrodipicolinate reductase (NADPH), EC 1.3.1.26
   2,3-Dihydrodipicolinate + H+ + NADPH → NADP+ + 2,3,4,5-Tetrahydrodipicolinate  (cytosol)
   Genes: WP_016658892.1

6. Tetrahydrodipicolinate succinylase, EC 2.3.1.117
   H2O + Succinyl-CoA + 2,3,4,5-Tetrahydrodipicolinate → CoA + N-Succinyl-2-L-amino-6-oxoheptanedioate  (cytosol)
   Genes: dapD [WP_005176646_1]

7. Succinyldiaminopimelate transaminase, EC 2.6.1.17
   2-Oxoglutarate + N-Succinyl-LL-2,6-diaminoheptanedioate ⇌ L-Glutamate + N-Succinyl-2-L-amino-6-oxoheptanedioate  (cytosol)
   Genes: WP_016658340.1

8. Homoserine kinase, EC 2.7.1.39
   ATP + L-Homoserine → ADP + H+ + O-Phospho-L-homoserine  (cytosol)
   Genes: WP_016658421.1

9. Threonine synthase, EC 4.2.3.1
   H2O + O-Phospho-L-homoserine → Phosphate + L-Threonine  (cytosol)
   Genes: thrC [WP_005181581_1]

10. Succinyl-diaminopimelate desuccinylase, EC 3.5.1.18
   H2O + N-Succinyl-LL-2,6-diaminoheptanedioate → LL-2,6-Diaminoheptanedioate + Succinate  (cytosol)
   Genes: dapE [WP_005179534_1]

11. Diaminopimelate epimerase, EC 5.1.1.7
   LL-2,6-Diaminoheptanedioate ⇌ Meso-2,6-Diaminoheptanedioate  (cytosol)
   Genes: dapF [WP_016659990_1]

12. Diaminopimelate decarboxylase, EC 4.1.1.20
   Meso-2,6-Diaminoheptanedioate + H+ → CO2 + L-Lysine  (cytosol)
   Genes: lysA [WP_016659989_1]

Genes: WP_016659585.1, WP_005177009.1, GA693_RS05405, lysA, dapF, WP_016658892.1, dapA, WP_016658421.1, dapE, WP_016658340.1, dapD, thrC